XMP biosynthesis via de novo pathway in Pseudomonas pohangensis

Class: Purine metabolism. Proteins placed by automatic annotation (unreviewed entries).

Sub-pathway: XMP from IMP
Step 1 of 1: IMP dehydrogenase (EC 1.1.1.205). Genes: guaB (SAMN05216296_2371, A0A1H2GKI4)
  IMP + NAD(+) + H2O = XMP + NADH + H(+) [RHEA:11708]
